Cell cycle organisation > organellar DNA replication > DNA recombination > recombination mediator (Whirly)
Setaria viridis, MapMan bin assignment (PLAZA 5.0)

Identifier: 13.5.7.1
Parent bin: Cell cycle organisation > organellar DNA replication > DNA recombination

Genes assigned to this bin (2):
- LOC117833210 (single-stranded DNA-binding protein WHY2, mitochondrial)
- LOC117854171 (single-stranded DNA-binding protein WHY1, chloroplastic)
